Thiamine diphosphate biosynthesis in Streptococcus acidominimus

Class: Cofactor biosynthesis. Proteins placed by automatic annotation (unreviewed entries).

Member: tRNA uracil 4-sulfurtransferase (EC 2.8.1.4). Genes: thiI (BU200_02435, A0A1Q8EEY3)
  [ThiI sulfur-carrier protein]-S-sulfanyl-L-cysteine + a uridine in tRNA + 2 reduced [2Fe-2S]-[ferredoxin] + ATP + H(+) = [ThiI sulfur-carrier protein]-L-cysteine + a 4-thiouridine in tRNA + 2 oxidized [2Fe-2S]-[ferredoxin] + AMP + diphosphate [RHEA:24176]
  [ThiS sulfur-carrier protein]-C-terminal Gly-Gly-AMP + S-sulfanyl-L-cysteinyl-[cysteine desulfurase] + AH2 = [ThiS sulfur-carrier protein]-C-terminal-Gly-aminoethanethioate + L-cysteinyl-[cysteine desulfurase] + A + AMP + 2 H(+) [RHEA:43340]
